Clusters of the STRING functional association network
Organism: Kosakonia cowanii

Mixed, incl. Protein transport across the cell outer membrane, and DNA catabolic process: APZ03887.1 (Prepilin peptidase-dependent pilin); gspE (Type II secretion system protein GspE); APZ03889.1 (Type IV pilin biogenesis protein); APZ04694.1 (Twitching motility protein PilT); gntX (Required for utilization of DNA as the sole source of carbon and energ); APZ05277.1 (DNA utilization protein HofM); APZ05278.1 (Fimbrial assembly protein); APZ05279.1 (Hypothetical protein); APZ05280.1 (Pilus assembly protein HofP); hofQ (DNA transporter HofQ); APZ05327.1 (Prepilin peptidase); dprA (DNA protecting protein DprA); gspG (Type II secretion system protein GspG); APZ05513.1 (Invasion protein IagB); APZ07634.1 (Type II secretion system protein); APZ07635.1 (GspE family protein); APZ05514.1 (Hypothetical protein); APZ05515.1 (Hypothetical protein); APZ05516.1 (Hypothetical protein); APZ05517.1 (Hypothetical protein); APZ05518.1 (Bacterial type II and III secretion system family protein); APZ05519.1 (General secretion pathway protein GspG); APZ05520.1 (Prepilin-type N-terminal cleavage/methylation domain-containing protei); APZ05521.1 (Hypothetical protein); APZ05522.1 (Hypothetical protein); APZ05556.1 (Hypothetical protein); APZ05978.1 (ComEC family protein)
Mixed, incl. Protein transport across the cell outer membrane, and Type IV leader peptidase family: APZ03887.1 (Prepilin peptidase-dependent pilin); gspE (Type II secretion system protein GspE); APZ03889.1 (Type IV pilin biogenesis protein); APZ04694.1 (Twitching motility protein PilT); gntX (Required for utilization of DNA as the sole source of carbon and energ); APZ05327.1 (Prepilin peptidase); dprA (DNA protecting protein DprA); gspG (Type II secretion system protein GspG); APZ05513.1 (Invasion protein IagB); APZ07634.1 (Type II secretion system protein); APZ07635.1 (GspE family protein); APZ05514.1 (Hypothetical protein); APZ05515.1 (Hypothetical protein); APZ05516.1 (Hypothetical protein); APZ05517.1 (Hypothetical protein); APZ05518.1 (Bacterial type II and III secretion system family protein); APZ05519.1 (General secretion pathway protein GspG); APZ05520.1 (Prepilin-type N-terminal cleavage/methylation domain-containing protei); APZ05521.1 (Hypothetical protein); APZ05522.1 (Hypothetical protein); APZ05556.1 (Hypothetical protein); APZ05978.1 (ComEC family protein)
Mixed, incl. Protein transport across the cell outer membrane, and Type IV leader peptidase family: gspG (Type II secretion system protein GspG); APZ05513.1 (Invasion protein IagB); APZ07634.1 (Type II secretion system protein); APZ07635.1 (GspE family protein); APZ05514.1 (Hypothetical protein); APZ05515.1 (Hypothetical protein); APZ05516.1 (Hypothetical protein); APZ05517.1 (Hypothetical protein); APZ05518.1 (Bacterial type II and III secretion system family protein); APZ05519.1 (General secretion pathway protein GspG); APZ05520.1 (Prepilin-type N-terminal cleavage/methylation domain-containing protei); APZ05521.1 (Hypothetical protein); APZ05522.1 (Hypothetical protein)
Protein transport across the cell outer membrane, and Type IV leader peptidase family: gspG (Type II secretion system protein GspG); APZ07634.1 (Type II secretion system protein); APZ07635.1 (GspE family protein); APZ05518.1 (Bacterial type II and III secretion system family protein); APZ05519.1 (General secretion pathway protein GspG); APZ05520.1 (Prepilin-type N-terminal cleavage/methylation domain-containing protei); APZ05521.1 (Hypothetical protein); APZ05522.1 (Hypothetical protein)
Mixed, incl. Type II protein secretion system complex, and Type IV pilus assembly: APZ03887.1 (Prepilin peptidase-dependent pilin); gspE (Type II secretion system protein GspE); APZ03889.1 (Type IV pilin biogenesis protein); APZ04694.1 (Twitching motility protein PilT); APZ05327.1 (Prepilin peptidase); APZ05556.1 (Hypothetical protein)
DNA catabolic process, and Type IV pilus assembly: APZ05277.1 (DNA utilization protein HofM); APZ05278.1 (Fimbrial assembly protein); APZ05279.1 (Hypothetical protein); APZ05280.1 (Pilus assembly protein HofP); hofQ (DNA transporter HofQ)
Exodeoxyribonuclease V complex, and Prokaryotic N-terminal methylation motif: recD (Exodeoxyribonuclease V subunit alpha); recB (Exodeoxyribonuclease V subunit beta); recC (Exodeoxyribonuclease V subunit gamma); APZ04574.1 (Prepilin-type N-terminal cleavage/methylation domain-containing protei); APZ04575.1 (Hypothetical protein); APZ04576.1 (Prepilin-type N-terminal cleavage/methylation domain-containing protei); APZ04577.1 (Prepilin-type N-terminal cleavage/methylation domain-containing protei)
Mixed, incl. Ligase N family, and AAA domain: APZ04275.1 (ssDNA-binding protein); ligB (DNA ligase B); rnhA (Ribonuclease HI); helD (DNA helicase IV); topA (DNA topoisomerase I subunit omega); ligA (DNA ligase (NAD(+)) LigA)
Mixed, incl. N-acetyltransferase activity, and LysR substrate binding domain: APZ03603.1 (Glycosyl transferase); APZ03604.1 (N-acetyltransferase); APZ07526.1 (N-acetyltransferase); APZ03605.1 (GNAT family N-acetyltransferase); APZ03643.1 (Hypothetical protein); APZ03713.1 (AraC family transcriptional regulator); APZ03714.1 (Lipoprotein signal peptide); APZ04021.1 (1,4-alpha-glucan branching protein); APZ04022.1 (Hemolysin secretion protein D); APZ04023.1 (MarR family transcriptional regulator); fosA (FosA family fosfomycin resistance glutathione transferase); APZ04024.1 (Toxin HipA); APZ07549.1 (Transcriptional regulator); APZ04025.1 (Hypothetical protein); APZ04027.1 (DUF1127 domain-containing protein); APZ04028.1 (GntR family transcriptional regulator); APZ04063.1 (GNAT family N-acetyltransferase); APZ04064.1 (GNAT family N-acetyltransferase); APZ04096.1 (Hypothetical protein); APZ04228.1 (Hypothetical protein); crfC (Hypothetical protein); APZ04524.1 (TetR family transcriptional regulator); APZ04535.1 (Chemoreceptor); APZ04678.1 (Hypothetical protein); APZ04692.1 (Transcriptional regulator); APZ04693.1 (FAD-dependent oxidoreductase); APZ05180.1 (LysR family transcriptional regulator); APZ05211.1 (LysR family transcriptional regulator); APZ05212.1 (Phenolic acid decarboxylase); APZ05303.1 (Phosphoribulokinase); APZ05304.1 (Hypothetical protein); APZ05305.1 (Hydrolase); APZ05306.1 (Toxic anion resistance protein); APZ05307.1 (Hypothetical protein); APZ05404.1 (NAD(P)H-binding protein); APZ05587.1 (GntR family transcriptional regulator); APZ05589.1 (PTS sugar transporter); APZ05656.1 (Nucleoside recognition family protein); APZ06324.1 (Autotransporter strand-loop-strand O-heptosyltransferase); APZ06325.1 (Autotransporter outer membrane beta-barrel domain-containing protein); APZ06522.1 (Hypothetical protein); APZ07694.1 (Transcriptional regulator); APZ07255.1 (MBL fold metallo-hydrolase); APZ07256.1 (LysR family transcriptional regulator); APZ07421.1 (LysR family transcriptional regulator)
Mostly uncharacterized, incl. Acetyltransferase (GNAT) domain, and Lipid catabolic process: APZ03603.1 (Glycosyl transferase); APZ03604.1 (N-acetyltransferase); APZ07526.1 (N-acetyltransferase); APZ03605.1 (GNAT family N-acetyltransferase); APZ03643.1 (Hypothetical protein); APZ03713.1 (AraC family transcriptional regulator); APZ03714.1 (Lipoprotein signal peptide); APZ04096.1 (Hypothetical protein); APZ04228.1 (Hypothetical protein); crfC (Hypothetical protein); APZ04524.1 (TetR family transcriptional regulator); APZ04535.1 (Chemoreceptor); APZ04678.1 (Hypothetical protein); APZ04692.1 (Transcriptional regulator); APZ04693.1 (FAD-dependent oxidoreductase); APZ05180.1 (LysR family transcriptional regulator); APZ05303.1 (Phosphoribulokinase); APZ05304.1 (Hypothetical protein); APZ05305.1 (Hydrolase); APZ05306.1 (Toxic anion resistance protein); APZ05307.1 (Hypothetical protein); APZ05587.1 (GntR family transcriptional regulator); APZ05589.1 (PTS sugar transporter); APZ05656.1 (Nucleoside recognition family protein); APZ06324.1 (Autotransporter strand-loop-strand O-heptosyltransferase); APZ06325.1 (Autotransporter outer membrane beta-barrel domain-containing protein); APZ06522.1 (Hypothetical protein); APZ07694.1 (Transcriptional regulator); APZ07255.1 (MBL fold metallo-hydrolase); APZ07256.1 (LysR family transcriptional regulator)
Mostly uncharacterized, incl. Acetyltransferase (GNAT) domain, and Sporulation: APZ03603.1 (Glycosyl transferase); APZ03604.1 (N-acetyltransferase); APZ07526.1 (N-acetyltransferase); APZ03605.1 (GNAT family N-acetyltransferase); APZ03643.1 (Hypothetical protein); APZ03713.1 (AraC family transcriptional regulator); APZ03714.1 (Lipoprotein signal peptide); APZ04096.1 (Hypothetical protein); APZ04228.1 (Hypothetical protein); crfC (Hypothetical protein); APZ04524.1 (TetR family transcriptional regulator); APZ04535.1 (Chemoreceptor); APZ04678.1 (Hypothetical protein); APZ04692.1 (Transcriptional regulator); APZ04693.1 (FAD-dependent oxidoreductase); APZ05180.1 (LysR family transcriptional regulator); APZ05587.1 (GntR family transcriptional regulator); APZ05589.1 (PTS sugar transporter); APZ05656.1 (Nucleoside recognition family protein); APZ06324.1 (Autotransporter strand-loop-strand O-heptosyltransferase); APZ06325.1 (Autotransporter outer membrane beta-barrel domain-containing protein); APZ06522.1 (Hypothetical protein); APZ07694.1 (Transcriptional regulator); APZ07255.1 (MBL fold metallo-hydrolase); APZ07256.1 (LysR family transcriptional regulator)
Mostly uncharacterized, incl. Sporulation, and Autotransporter beta-domain: APZ03643.1 (Hypothetical protein); APZ03713.1 (AraC family transcriptional regulator); APZ03714.1 (Lipoprotein signal peptide); APZ04096.1 (Hypothetical protein); APZ04228.1 (Hypothetical protein); crfC (Hypothetical protein); APZ04524.1 (TetR family transcriptional regulator); APZ04535.1 (Chemoreceptor); APZ04678.1 (Hypothetical protein); APZ04692.1 (Transcriptional regulator); APZ04693.1 (FAD-dependent oxidoreductase); APZ05587.1 (GntR family transcriptional regulator); APZ05589.1 (PTS sugar transporter); APZ05656.1 (Nucleoside recognition family protein); APZ06324.1 (Autotransporter strand-loop-strand O-heptosyltransferase); APZ06325.1 (Autotransporter outer membrane beta-barrel domain-containing protein); APZ06522.1 (Hypothetical protein); APZ07694.1 (Transcriptional regulator)
Mixed, incl. Sporulation, and FAD dependent oxidoreductase: APZ04524.1 (TetR family transcriptional regulator); APZ04535.1 (Chemoreceptor); APZ04678.1 (Hypothetical protein); APZ04692.1 (Transcriptional regulator); APZ04693.1 (FAD-dependent oxidoreductase); APZ05656.1 (Nucleoside recognition family protein); APZ07694.1 (Transcriptional regulator)
Mixed, incl. Autotransporter beta-domain, and Peptidase family M48: APZ03643.1 (Hypothetical protein); APZ04096.1 (Hypothetical protein); APZ06324.1 (Autotransporter strand-loop-strand O-heptosyltransferase); APZ06325.1 (Autotransporter outer membrane beta-barrel domain-containing protein); APZ06522.1 (Hypothetical protein)
Mixed, incl. Phosphoribulokinase / Uridine kinase family, and Fatty acid catabolic process: APZ05303.1 (Phosphoribulokinase); APZ05304.1 (Hypothetical protein); APZ05305.1 (Hydrolase); APZ05306.1 (Toxic anion resistance protein); APZ05307.1 (Hypothetical protein)
Mostly uncharacterized, incl. Protein of unknown function (DUF1176), and 3-beta hydroxysteroid dehydrogenase/isomerase family: APZ04021.1 (1,4-alpha-glucan branching protein); APZ04022.1 (Hemolysin secretion protein D); APZ04023.1 (MarR family transcriptional regulator); fosA (FosA family fosfomycin resistance glutathione transferase); APZ04024.1 (Toxin HipA); APZ07549.1 (Transcriptional regulator); APZ04025.1 (Hypothetical protein); APZ04027.1 (DUF1127 domain-containing protein); APZ04028.1 (GntR family transcriptional regulator); APZ04063.1 (GNAT family N-acetyltransferase); APZ04064.1 (GNAT family N-acetyltransferase); APZ05211.1 (LysR family transcriptional regulator); APZ05212.1 (Phenolic acid decarboxylase); APZ05404.1 (NAD(P)H-binding protein); APZ07421.1 (LysR family transcriptional regulator)
Mixed, incl. HipA-like C-terminal domain, and Glyoxalase/Bleomycin resistance protein/Dioxygenase superfamily: APZ04021.1 (1,4-alpha-glucan branching protein); APZ04022.1 (Hemolysin secretion protein D); APZ04023.1 (MarR family transcriptional regulator); fosA (FosA family fosfomycin resistance glutathione transferase); APZ04024.1 (Toxin HipA); APZ07549.1 (Transcriptional regulator)
Mixed, incl. Protein of unknown function (DUF1176), and 3-beta hydroxysteroid dehydrogenase/isomerase family: APZ04025.1 (Hypothetical protein); APZ04063.1 (GNAT family N-acetyltransferase); APZ04064.1 (GNAT family N-acetyltransferase); APZ05404.1 (NAD(P)H-binding protein); APZ07421.1 (LysR family transcriptional regulator)
Mostly uncharacterized, incl. Glycine betaine transport, and Domain of unknown function (DUF4440): APZ03669.1 (Hypothetical protein); APZ04125.1 (Hypothetical protein); APZ07556.1 (Methyl-accepting chemotaxis protein); APZ07557.1 (Hypothetical protein); APZ04233.1 (Hybrid sensor histidine kinase/response regulator); APZ04236.1 (D-lyxose/D-mannose family sugar isomerase); APZ04238.1 (Sugar kinase); APZ04246.1 (DNA-binding response regulator); APZ04392.1 (Hypothetical protein); APZ04393.1 (Dienelactone hydrolase); APZ04501.1 (Transcriptional regulator); APZ04502.1 (Transcriptional regulator); APZ04503.1 (Amino acid-binding protein); APZ04504.1 (Antibiotic biosynthesis monooxygenase); APZ04505.1 (PTS beta-glucoside transporter subunit EIIBCA); APZ04506.1 (Transcriptional regulator); APZ06493.1 (Hypothetical protein); APZ07673.1 (Hypothetical protein); APZ06523.1 (GNAT family N-acetyltransferase); APZ06524.1 (Amino acid ABC transporter substrate-binding protein); APZ06788.1 (Type III helper protein HopP1); APZ07693.1 (Hypothetical protein)
Mostly uncharacterized, incl. Protein of unknown function (DUF2569), and Antibiotic biosynthesis monooxygenase: APZ03669.1 (Hypothetical protein); APZ04125.1 (Hypothetical protein); APZ07556.1 (Methyl-accepting chemotaxis protein); APZ07557.1 (Hypothetical protein); APZ04233.1 (Hybrid sensor histidine kinase/response regulator); APZ04236.1 (D-lyxose/D-mannose family sugar isomerase); APZ04238.1 (Sugar kinase); APZ04246.1 (DNA-binding response regulator); APZ04501.1 (Transcriptional regulator); APZ04502.1 (Transcriptional regulator); APZ04503.1 (Amino acid-binding protein); APZ04504.1 (Antibiotic biosynthesis monooxygenase); APZ04505.1 (PTS beta-glucoside transporter subunit EIIBCA); APZ04506.1 (Transcriptional regulator); APZ06788.1 (Type III helper protein HopP1); APZ07693.1 (Hypothetical protein)
Mixed, incl. Antibiotic biosynthesis monooxygenase, and Response to cadmium ion: APZ04501.1 (Transcriptional regulator); APZ04502.1 (Transcriptional regulator); APZ04503.1 (Amino acid-binding protein); APZ04504.1 (Antibiotic biosynthesis monooxygenase); APZ04505.1 (PTS beta-glucoside transporter subunit EIIBCA); APZ04506.1 (Transcriptional regulator)
Mixed, incl. Protein of unknown function (DUF2569), and Tar ligand binding domain homologue: APZ04125.1 (Hypothetical protein); APZ07556.1 (Methyl-accepting chemotaxis protein); APZ07557.1 (Hypothetical protein); APZ04233.1 (Hybrid sensor histidine kinase/response regulator); APZ04236.1 (D-lyxose/D-mannose family sugar isomerase); APZ04238.1 (Sugar kinase); APZ04246.1 (DNA-binding response regulator)
Mixed, incl. DNA damage sensor activity, and Helicase superfamily c-terminal domain: polA (DNA polymerase I); APZ03929.1 (Has polymerase, DNA-binding and 3'-5' exonuclease activities. In Aerop); rapA (RNA polymerase-binding ATPase); mutL (DNA mismatch repair protein MutL); recA (DNA recombination/repair protein RecA); mutS (DNA mismatch repair protein MutS); rpoZ (DNA-directed RNA polymerase subunit omega); xni (Flap endonuclease Xni); dinB (DNA polymerase IV); sbcC (Exonuclease subunit SbcC); sbcD (Exonuclease subunit SbcD); dinG (ATP-dependent DNA helicase DinG); APZ06900.1 (ATP-dependent helicase); APZ07302.1 (ATP-dependent helicase)
DNA damage sensor activity, and Helix-hairpin-helix class 2 (Pol1 family) motifs: polA (DNA polymerase I); mutL (DNA mismatch repair protein MutL); recA (DNA recombination/repair protein RecA); mutS (DNA mismatch repair protein MutS); xni (Flap endonuclease Xni); sbcC (Exonuclease subunit SbcC); sbcD (Exonuclease subunit SbcD); dinG (ATP-dependent DNA helicase DinG)
Mixed, incl. Toxin-antitoxin complex, and Phage derived protein Gp49-like (DUF891): yjjJ (Transcriptional regulator); APZ04019.1 (Addiction module toxin RelE); APZ04020.1 (Bifunctional antitoxin/transcriptional repressor RelB); APZ07547.1 (Hypothetical protein); APZ04109.1 (Addiction module toxin RelE); APZ04110.1 (Qin prophage); APZ04317.1 (Transcriptional regulator); APZ04318.1 (Cytoplasmic protein); APZ04319.1 (Hypothetical protein); APZ04321.1 (Hypothetical protein); APZ07568.1 (Putative addiction module antidote protein); APZ04774.1 (Plasmid stabilization protein); APZ04775.1 (Addiction module toxin RelE); APZ05038.1 (Antitoxin); APZ05039.1 (Hypothetical protein); APZ07614.1 (Prevent-host-death protein); APZ05141.1 (Toxin YoeB); APZ05297.1 (Transcriptional regulator); APZ07622.1 (Addiction module toxin RelE); APZ05440.1 (Virulence-associated protein vagC); vapC (VapC toxin family PIN domain ribonuclease); APZ05442.1 (Hypothetical protein); APZ05701.1 (Transcriptional regulator); APZ05702.1 (Serine/threonine protein kinase)
Toxin-antitoxin complex, and HipA-like C-terminal domain: yjjJ (Transcriptional regulator); APZ04019.1 (Addiction module toxin RelE); APZ04020.1 (Bifunctional antitoxin/transcriptional repressor RelB); APZ07547.1 (Hypothetical protein); APZ04109.1 (Addiction module toxin RelE); APZ04110.1 (Qin prophage); APZ04774.1 (Plasmid stabilization protein); APZ04775.1 (Addiction module toxin RelE); APZ05038.1 (Antitoxin); APZ05039.1 (Hypothetical protein); APZ07614.1 (Prevent-host-death protein); APZ05141.1 (Toxin YoeB); APZ05297.1 (Transcriptional regulator); APZ07622.1 (Addiction module toxin RelE); APZ05701.1 (Transcriptional regulator); APZ05702.1 (Serine/threonine protein kinase)
Toxin-antitoxin complex: yjjJ (Transcriptional regulator); APZ04109.1 (Addiction module toxin RelE); APZ04110.1 (Qin prophage); APZ04774.1 (Plasmid stabilization protein); APZ04775.1 (Addiction module toxin RelE); APZ05038.1 (Antitoxin); APZ05039.1 (Hypothetical protein); APZ07614.1 (Prevent-host-death protein); APZ05141.1 (Toxin YoeB); APZ05701.1 (Transcriptional regulator); APZ05702.1 (Serine/threonine protein kinase)
Toxin-antitoxin complex: APZ04109.1 (Addiction module toxin RelE); APZ04110.1 (Qin prophage); APZ04774.1 (Plasmid stabilization protein); APZ04775.1 (Addiction module toxin RelE); APZ07614.1 (Prevent-host-death protein); APZ05141.1 (Toxin YoeB)
Phage derived protein Gp49-like (DUF891), and Helix-turn-helix XRE-family like proteins: APZ04317.1 (Transcriptional regulator); APZ04318.1 (Cytoplasmic protein); APZ04319.1 (Hypothetical protein); APZ04321.1 (Hypothetical protein); APZ07568.1 (Putative addiction module antidote protein)
Mixed, incl. HlyD family secretion protein, and MMPL family: APZ03600.1 (Multidrug efflux RND transporter permease subunit); BWI95_02740 (ACR family transporter); mprA (DNA-binding transcriptional repressor of microcin B17 synthesis and mu); emrA (Multidrug export protein EmrA); emrB (Multidrug efflux MFS transporter subunit EmrB); tolC (Outer membrane channel protein TolC); APZ05601.1 (Multidrug efflux RND transporter permease); acrA (Efflux transporter periplasmic adaptor subunit); APZ05715.1 (Hypothetical protein); APZ07648.1 (Copper-binding protein); APZ05716.1 (Heavy metal RND transporter); APZ05717.1 (Efflux transporter periplasmic adaptor subunit); APZ05718.1 (Cation transporter); acrZ (Multidrug efflux pump-associated protein, AcrZ family); mntS (Small protein MntS); mntR (Transcriptional regulator MntR); APZ05871.1 (Anion transporter); APZ05872.1 (Multidrug export protein EmrA); APZ05873.1 (EmrB/QacA family drug resistance transporter); APZ05874.1 (RND transporter); APZ05875.1 (Aldo/keto reductase); macA (Macrolide transporter subunit MacA); macB (Macrolide ABC transporter permease/ATP-binding protein MacB); APZ06083.1 (LysR family transcriptional regulator); APZ07658.1 (Hypothetical protein); mdtN (Multidrug transporter subunit MdtN); APZ06085.1 (Multidrug transporter subunit MdtO); APZ06086.1 (Multidrug resistance transporter); APZ06184.1 (AraC family transcriptional regulator); APZ06185.1 (FUSC family protein); APZ06186.1 (DUF1656 domain-containing protein); APZ06187.1 (Efflux transporter periplasmic adaptor subunit); APZ06188.1 (Hypothetical protein); APZ06590.1 (MFS transporter); APZ06591.1 (Multidrug transporter EmrA); APZ06592.1 (Transporter); APZ06593.1 (Methyltransferase); APZ06801.1 (MFS transporter); emrB-2 (Multidrug MFS transporte); APZ06803.1 (HlyD family secretion protein); APZ06804.1 (MarR family transcriptional regulator); APZ06805.1 (Hypothetical protein); APZ07045.1 (MFS transporter); APZ07112.1 (Transcriptional regulator); APZ07113.1 (MFS transporter); APZ07707.1 (MFS transporter); mdtA (Multidrug transporter subunit MdtA); mdtB (Multidrug transporter subunit MdtB); mdtC (Multidrug transporter subunit MdtC); mdtD (Multidrug transporter subunit MdtD); baeS (Two-component system sensor histidine kinase BaeA); baeR (Two-component system response regulator BaeR); APZ07713.1 (Hypothetical protein); acrD (Aminoglycoside/multidrug transporter subunit AcrD)
Mixed, incl. HlyD family secretion protein, and MMPL family: APZ03600.1 (Multidrug efflux RND transporter permease subunit); BWI95_02740 (ACR family transporter); mprA (DNA-binding transcriptional repressor of microcin B17 synthesis and mu); emrA (Multidrug export protein EmrA); emrB (Multidrug efflux MFS transporter subunit EmrB); tolC (Outer membrane channel protein TolC); APZ05601.1 (Multidrug efflux RND transporter permease); acrA (Efflux transporter periplasmic adaptor subunit); APZ05715.1 (Hypothetical protein); APZ07648.1 (Copper-binding protein); APZ05716.1 (Heavy metal RND transporter); APZ05717.1 (Efflux transporter periplasmic adaptor subunit); APZ05718.1 (Cation transporter); acrZ (Multidrug efflux pump-associated protein, AcrZ family); mntS (Small protein MntS); mntR (Transcriptional regulator MntR); APZ05871.1 (Anion transporter); APZ05872.1 (Multidrug export protein EmrA); APZ05873.1 (EmrB/QacA family drug resistance transporter); APZ05874.1 (RND transporter); APZ05875.1 (Aldo/keto reductase); macA (Macrolide transporter subunit MacA); macB (Macrolide ABC transporter permease/ATP-binding protein MacB); APZ06083.1 (LysR family transcriptional regulator); APZ07658.1 (Hypothetical protein); mdtN (Multidrug transporter subunit MdtN); APZ06085.1 (Multidrug transporter subunit MdtO); APZ06086.1 (Multidrug resistance transporter); APZ06590.1 (MFS transporter); APZ06591.1 (Multidrug transporter EmrA); APZ06592.1 (Transporter); APZ06593.1 (Methyltransferase); APZ06801.1 (MFS transporter); emrB-2 (Multidrug MFS transporte); APZ06803.1 (HlyD family secretion protein); APZ06804.1 (MarR family transcriptional regulator); APZ06805.1 (Hypothetical protein); APZ07045.1 (MFS transporter); APZ07112.1 (Transcriptional regulator); APZ07113.1 (MFS transporter); APZ07707.1 (MFS transporter); mdtA (Multidrug transporter subunit MdtA); mdtB (Multidrug transporter subunit MdtB); mdtC (Multidrug transporter subunit MdtC); mdtD (Multidrug transporter subunit MdtD); baeS (Two-component system sensor histidine kinase BaeA); baeR (Two-component system response regulator BaeR); APZ07713.1 (Hypothetical protein); acrD (Aminoglycoside/multidrug transporter subunit AcrD)
Mixed, incl. HlyD family secretion protein, and MMPL family: APZ03600.1 (Multidrug efflux RND transporter permease subunit); BWI95_02740 (ACR family transporter); tolC (Outer membrane channel protein TolC); APZ05601.1 (Multidrug efflux RND transporter permease); acrA (Efflux transporter periplasmic adaptor subunit); APZ05715.1 (Hypothetical protein); APZ07648.1 (Copper-binding protein); APZ05716.1 (Heavy metal RND transporter); APZ05717.1 (Efflux transporter periplasmic adaptor subunit); APZ05718.1 (Cation transporter); acrZ (Multidrug efflux pump-associated protein, AcrZ family); mntS (Small protein MntS); mntR (Transcriptional regulator MntR); APZ05871.1 (Anion transporter); APZ05872.1 (Multidrug export protein EmrA); APZ05873.1 (EmrB/QacA family drug resistance transporter); APZ05874.1 (RND transporter); APZ05875.1 (Aldo/keto reductase); macA (Macrolide transporter subunit MacA); macB (Macrolide ABC transporter permease/ATP-binding protein MacB); APZ06083.1 (LysR family transcriptional regulator); APZ07658.1 (Hypothetical protein); mdtN (Multidrug transporter subunit MdtN); APZ06085.1 (Multidrug transporter subunit MdtO); APZ06086.1 (Multidrug resistance transporter); APZ06592.1 (Transporter); mdtA (Multidrug transporter subunit MdtA); mdtB (Multidrug transporter subunit MdtB); mdtC (Multidrug transporter subunit MdtC); mdtD (Multidrug transporter subunit MdtD); baeS (Two-component system sensor histidine kinase BaeA); baeR (Two-component system response regulator BaeR); APZ07713.1 (Hypothetical protein); acrD (Aminoglycoside/multidrug transporter subunit AcrD)
